EMBL GEMs Acinetobacter gerneri DSM 14967 CIP 107464: Transport, Outer Membrane
Organism: Acinetobacter gerneri DSM 14967 CIP 107464
34 reactions and 11 genes.
The model file names no subsystems; reactions are grouped by the subsystem or pathway that their identifiers have in BiGG, VMH, KEGG or MetaCyc, so a group may be only a fragment of its pathway.

reaction | equation | compartment | EC | gene rule | PMID
3_4DHBZt2: 3,4DHBZt2 | 3,4-Dihydroxybenzoate [extracellular space] ⇌ 3,4-Dihydroxybenzoate [periplasm] | several | - | F960_RS04595 | -
34DHCINMtex: DHCINM transport via diffusion  extracellular to periplasm | 3,4-Dihydroxy-trans-cinnamate [extracellular space] ⇌ 3,4-Dihydroxy-trans-cinnamate [periplasm] | several | - | - | -
3OXOADPt_ex: 3OXOADPt LPAREN ex RPAREN | 3-Oxoadipate [extracellular space] ⇌ 3-Oxoadipate [periplasm] | several | - | - | -
4HBZtex: 4-Hydroxybenzoate transport (extracellular) | 4-Hydroxybenzoate [extracellular space] ⇌ 4-Hydroxybenzoate [periplasm] | several | - | pal or F960_RS14220 | -
ASO4tex: Arsenate transporter (extracellular to periplasm) | Arsenate [extracellular space] ⇌ Arsenate [periplasm] | several | - | pal or F960_RS14220 | -
BTOHtex: Butanol transport via diffusion (extracellular to periplasm) | Butanol [extracellular space] ⇌ Butanol [periplasm] | several | - | pal or F960_RS14220 | -
BZtex: Benzoate transport via diffusion (extracellular to periplasm) | Benzoate [extracellular space] ⇌ Benzoate [periplasm] | several | - | pal or F960_RS09200 or F960_RS14220 | -
CMtpp: Chloramphenicol transport via TolC system | Chloramphenicol [periplasm] + H+ [periplasm] → H+ [cytosol] + Chloramphenicol [extracellular space] | several | - | (F960_RS02215 and F960_RS02220 and F960_RS11255) or (F960_RS02215 and F960_RS02220 and abuO) | -
CONFRLtex: Conyferyl alcohol transport via diffusion  extracellular to periplasm | Coniferol [extracellular space] ⇌ Coniferol [periplasm] | several | - | - | -
CRO4tex: Cromate transport via diffusion (extracellular to periplasm) | Chromate [extracellular space] ⇌ Chromate [periplasm] | several | - | pal or F960_RS14220 | -
DDCAtexi: Fatty acid (dodecanoate) transport via facilitated irreversible diffusion (extracellular to periplasm) | Dodecanoate (n-C12:0) [extracellular space] → Dodecanoate (n-C12:0) [periplasm] | several | - | filD | -
DOXRBCNtpp: Doxorubicin transport via TolC system | Doxorubicin [periplasm] + H+ [periplasm] → H+ [cytosol] + Doxorubicin [extracellular space] | several | - | (F960_RS02215 and F960_RS02220 and F960_RS11255) or (F960_RS02215 and F960_RS02220 and abuO) | -
FUSAtpp: Fusidic acid transport via TolC system | Fusidic acid [periplasm] + H+ [periplasm] → H+ [cytosol] + Fusidic acid [extracellular space] | several | - | (F960_RS02215 and F960_RS02220 and F960_RS11255) or (F960_RS02215 and F960_RS02220 and abuO) | -
GUAtex: Guanine transport via diffusion (extracellular to periplasm) | Guanine [extracellular space] ⇌ Guanine [periplasm] | several | - | pal or F960_RS14220 | -
HDCAtexi: Hexadecanoate transport via facilitated irreversible diffusion (extracellular to periplasm) | Hexadecanoate (n-C16:0) [extracellular space] → Hexadecanoate (n-C16:0) [periplasm] | several | - | filD | -
HDCEAtexi: Hexadecenoate transport via facilitated irreversible diffusion (extracellular to periplasm) | Hexadecenoate (n-C16:1) [extracellular space] → Hexadecenoate (n-C16:1) [periplasm] | several | - | filD | -
HPAtex: 4-hydroxyphenylacetate transport via diffusion (extracellular to periplasm) | 4-Hydroxyphenylacetate [extracellular space] ⇌ 4-Hydroxyphenylacetate [periplasm] | several | - | F960_RS05810 | -
IBTtex: Isobutyrate transport via diffusion (extracellular to periplasm) | Isobutyrate [extracellular space] ⇌ Isobutyrate [periplasm] | several | - | pal or F960_RS14220 | -
MINCYCtpp: Minocycline transport via TolC system | H+ [periplasm] + Minocycline [periplasm] → H+ [cytosol] + Minocycline [extracellular space] | several | - | (F960_RS02215 and F960_RS02220 and F960_RS11255) or (F960_RS02215 and F960_RS02220 and abuO) | -
M_Xylt1: Xylt1 | M-Xylene [extracellular space] ⇌ M-Xylene [periplasm] | several | - | - | -
OCDCAtexi: Octadecanoate transport via facilitated irreversible diffusion (extracellular to periplasm) | Octadecanoate (n-C18:0) [extracellular space] → Octadecanoate (n-C18:0) [periplasm] | several | - | filD | -
OCDCEAtexi: Octadecenoate (n-C18:1) transport via facilitated irreversible diffusion (extracellular to periplasm) | Octadecenoate (n-C18:1) [extracellular space] → Octadecenoate (n-C18:1) [periplasm] | several | - | filD | -
OXFOtex: Oxalate:Formate antiporter (extracellular to periplasm) | Oxalate [extracellular space] ⇌ Oxalate [periplasm] | several | - | pal or F960_RS14220 | -
P_Xylt1: P Xylt1 | P-methyltoluene [extracellular space] ⇌ P-methyltoluene [periplasm] | several | - | - | -
T4HCINNMtex: T4HCINNM transport via diffusion  extracellular to periplasm | Trans 4 Hydroxycinnamate [extracellular space] ⇌ Trans 4 Hydroxycinnamate [periplasm] | several | - | - | -
TOLtex: Toluene  outer membrane porin transport | Toluene [extracellular space] ⇌ Toluene [periplasm] | several | - | pal or F960_RS14220 or F960_RS19090 | -
TTDCAtexi: Tetradecanoate transport via facilitated irreversible diffusion (extracellular to periplasm) | Tetradecanoate (n-C14:0) [extracellular space] → Tetradecanoate (n-C14:0) [periplasm] | several | - | filD | -
TTDCEAtexi: Tetradecenoate transport via facilitated irreversible diffusion (extracellular to periplasm) | Tetradecenoate (n-C14:1) [extracellular space] → Tetradecenoate (n-C14:1) [periplasm] | several | - | filD | -
TTRCYCtpp: Tetracycline transport via TolC system | H+ [periplasm] + Tetracycline [periplasm] → H+ [cytosol] + Tetracycline [extracellular space] | several | - | (F960_RS02215 and F960_RS02220 and F960_RS11255) or (F960_RS02215 and F960_RS02220 and abuO) | -
URItex: Uridine transport via diffusion (extracellular to periplasm) | Uridine [extracellular space] ⇌ Uridine [periplasm] | several | - | - | -
NOVBCNtex: Novobiocin transport via diffusion (extracellular to periplasm) | Novobiocin [extracellular space] ⇌ Novobiocin [periplasm] | several | - | none (spontaneous) | -
NOVBCNtpp: Novobiocin transport via TolC system | H+ [periplasm] + Novobiocin [periplasm] → H+ [cytosol] + Novobiocin [extracellular space] | several | - | (F960_RS02215 and F960_RS02220 and F960_RS11255) or (F960_RS02215 and F960_RS02220 and abuO) | -
RFAMPtex: Rifampin transport via diffusion (extracellular to periplasm) | Rifampin [extracellular space] ⇌ Rifampin [periplasm] | several | - | none (spontaneous) | -
RFAMPtpp: Rifampin transport via TolC system | H+ [periplasm] + Rifampin [periplasm] → H+ [cytosol] + Rifampin [extracellular space] | several | - | (F960_RS02215 and F960_RS02220 and F960_RS11255) or (F960_RS02215 and F960_RS02220 and abuO) | -